Lysine metabolism in Paludibacter jiangxiensis NM7
Subsystem of AGORA2 Paludibacter jiangxiensis NM7, a genome-scale metabolic model of Paludibacter jiangxiensis NM7, version 2.01. It holds 5 reactions and 4 genes.
Reactions are grouped by the subsystem they have in other AGORA2 strains.

1. L,L-diaminopimelate aminotransferase, EC 2.6.1.83
   LL-2,6-Diaminoheptanedioate + 2-Oxoglutarate <-> L-glutamate + H2O + H+ + 2,3,4,5-Tetrahydrodipicolinate  (cytoplasm)
   Genes: PJIAN_RS01050
   MetaNetX MNXR33992

2. diaminopimelate epimerase, EC 5.1.1.7
   LL-2,6-Diaminoheptanedioate <-> meso-2,6-Diaminoheptanedioate  (cytoplasm)
   Genes: PJIAN_RS01045
   MetaNetX MNXR1432

3. diaminopimelate decarboxylase, EC 4.1.1.20
   meso-2,6-Diaminoheptanedioate + H+ -> CO2 + L-lysine  (cytoplasm)
   Genes: PJIAN_RS05635
   MetaNetX MNXR1430

4. homocitrate synthase, EC 2.3.3.14
   Acetyl-CoA + 2-Oxoglutarate + H2O -> CoA + H+ + Homocitrate  (cytoplasm)
   Genes: PJIAN_RS05290
   MetaNetX MNXR2925

5. L-2-Amino-6-oxopimelate conversion to 2,3,4,5-Tetrahydrodipicolinate (spontaneous)
   L-2-Amino-6-oxopimelate -> H2O + H+ + 2,3,4,5-Tetrahydrodipicolinate  (cytoplasm)
   MetaNetX MNXR15641